A KEGG organism pathway
Organism: Talpa occidentalis (Iberian mole) (Eukaryotes > Animals > Mammals > Eulipotyphla)
The steps and any description are KEGG's general ones. This genome's genes are matched to them by orthology.

## Genes
TYRO3 (119238519): tyrosine-protein kinase receptor TYRO3 [K05116; EC 2.7.10.1]
119258456: tyrosine-protein kinase receptor TYRO3-like [K05116; EC 2.7.10.1]
119240351: CD209 antigen-like [K06563]
PHB1 (119231695): prohibitin 1 [K17080]
HAVCR1 (119235417): hepatitis A virus cellular receptor 1 [K20413]
MXRA8 (119236472): matrix remodeling-associated protein 8 [K24402]

Name of this pathway: Virion - Flavivirus and Alphavirus - Talpa occidentalis (Iberian mole)
KEGG pathway tod03264
Class: Genetic Information Processing > Information processing in viruses
